A KEGG organism pathway
Organism: Anastrepha obliqua (West Indian fruit fly) (Eukaryotes > Animals > Insects > Diptera)
Derived from the reference map by orthology, which does not show that the pathway is active here.
Only part of this genome's gene assignments is listed here.

[Interactions and regulation (reference wiring, genes placed by orthology)]
- Hrs binds TSG101.
- 129238097 [PPIA] binds Tnpo-SR.
- Tnpo-SR binds Cpsf6.
- Cpsf6 binds Tnpo-SR.
- Tnpo-SR binds 129238097 [PPIA].
- Ran binds emb.
- Cdk9 phosphorylates Nelf-A/NELF-B/TH1 and spt4/Spt5.

[Genes]
- Fur2 (129236893): furin-like protease 2 isoform X1 [K01349; EC 3.4.21.75]
- Cdk9 (129245042): cyclin-dependent kinase 9 [K02211; EC 2.7.11.22, 2.7.11.23]
- 129238097: peptidyl-prolyl cis-trans isomerase A (cyclophilin A) [K03767; EC 5.2.1.8]
- nej (129238634): histone acetyltransferase p300 isoform X1 [K04498; EC 2.3.1.48]
- Gcn5 (129240885): histone acetyltransferase [K06062; EC 2.3.1.48]
- Ran (129238915): GTP-binding nuclear protein Ran [K07936]
- 129239685: peptidyl-prolyl cis-trans isomerase NIMA-interacting 1 [K09578; EC 5.2.1.8]
- Snr1 (129241572): SWI/SNF-related matrix-associated actin-dependent regulator of chromatin subfamily B member 1 [K11648]
- Nup358 (129235754): E3 SUMO-protein ligase RanBP2 [K12172; EC 2.3.2.-]
- Hrs (129248136): hepatocyte growth factor-regulated tyrosine kinase substrate [K12182]
- TSG101 (129241039): ESCRT-I complex subunit TSG101 [K12183]
- shrb (129246300): charged multivesicular body protein 4A/B [K12194]
- Vps20 (129245947): charged multivesicular body protein 6 [K12195]
- Vps4 (129237502): vacuolar protein-sorting-associated protein 4 [K12196]
- ALiX (129236237): programmed cell death 6-interacting protein [K12200]
- emb (129247096): exportin-1 [K14290]
- Cpsf6 (129241996): cleavage and polyadenylation specificity factor subunit 6/7 [K14398]
- spt4 (129244700): transcription elongation factor SPT4 [K15171]
- Spt5 (129244970): transcription elongation factor SPT5 [K15172]
- Nelf-A (129236415): negative elongation factor A [K15179]
- NELF-B (129236934): negative elongation factor B [K15180]
- TH1 (129238971): negative elongation factor C/D [K15181]
- CycT (129240245): cyclin T [K15188]
- Tnpo-SR (129247988): transportin-3 [K15436]
- BicD (129247095): protein bicaudal D [K18739]
- Jasper (129243806): PC4 and SFRS1-interacting protein [K25057]

Name of this pathway: Viral life cycle - HIV-1 - Anastrepha obliqua (West Indian fruit fly)
KEGG pathway aoq03250
Class: Genetic Information Processing > Information processing in viruses
